Guanine degradation in Aythya fuligula

Class: Purine metabolism. Proteins placed by automatic annotation (unreviewed entries).

Sub-pathway: xanthine from guanine
Step 1 of 1: guanine deaminase (EC 3.5.4.3). Genes: GDA (A0A6J3EH07)
  guanine + H2O + H(+) = xanthine + NH4(+) [RHEA:14665]
